Assembly of pre-replication complex

Organism: Selaginella moellendorffii
Source: Plant Reactome R-SMO-9640882

Inferred computationally, by protein orthology, from the curated rice pathway; names of forms and residue numbers follow that pathway's proteins.

Part of: G1/S transition

Steps:

Step 1. Binding of ORC at replication origin
Reaction: ATP + ORC1-6 + origin of replication -> Origin of replication:ORC1-6
Compartment: nucleoplasm
Where:
  ORC1-6 = complex of Homologues of ORC1, Homologues of ORC2, Ghost homologue of ORC3, Homologues of ORC4, Homologues of ORC5, Homologues of ORC6
  Homologues of ORC1 = any of LOC9642431, LOC9630064
  Homologues of ORC2 = any of LOC9637439, SELMODRAFT_120496
  Homologues of ORC4 = any of LOC9631619, LOC9636011
  Homologues of ORC5 = any of LOC9656781, LOC9636996
  Homologues of ORC6 = any of LOC9635079, LOC9635082, LOC9659728, LOC9641313, LOC9635081, LOC9635080, LOC9635078
  Origin of replication:ORC1-6 = complex of ORC1-6, origin of replication

Genes (15): LOC9630064, LOC9631619, LOC9635078, LOC9635079, LOC9635080, LOC9635081, LOC9635082, LOC9636011, LOC9636996, LOC9637439, LOC9641313, LOC9642431, LOC9656781, LOC9659728, SELMODRAFT_120496